AGORA2 Succiniclasticum ruminis DSM 11005: Urea cycle
Organism: Succiniclasticum ruminis DSM 11005
4 reactions and 3 genes.

reaction | equation | compartment | EC | gene rule | PMID
ACGS: N-acetylglutamate synthase | Acetyl-CoA + L-glutamate -> N-acetyl-L-glutamate(2-) + CoA + H+ | cytosol | 2.3.1.1 | BLQ46_RS05260 | -
AGPR: N-acetyl-g-glutamyl-phosphate reductase | 2-acetamido-5-oxopentanoate + NADP+ + phosphate <-> N-acetyl-L-gamma-glutamyl phosphate(3-) + H+ + NADPH | cytosol | 1.2.1.38 | BLQ46_RS05255 | -
G5SADs: L-Glutamate 5-Semialdehyde Dehydratase (Spontaneous) | L-Glutamate 5-semialdehyde -> 1-Pyrroline-5-carboxylate + H2O + H+ | cytosol | - | - | -
OCBT: ornithine carbamoyltransferase | Carbamoyl phosphate + Ornithine <-> L-citrulline + H+ + phosphate | cytosol | 2.1.3.3 | BLQ46_RS06905 | -

Genes: BLQ46_RS05260, BLQ46_RS05255, BLQ46_RS06905